Organism: Pseudolactococcus plantarum. Proteins placed by automatic annotation (unreviewed entries).

Sub-pathway: isocitrate from oxaloacetate
Step 1 of 2: citrate synthase (unknown stereospecificity) (EC 2.3.3.16); citrate (Si)-synthase (EC 2.3.3.1). Genes: RU87_GL001822 (A0A2A5RYI5)
  oxaloacetate + acetyl-CoA + H2O = citrate + CoA + H(+) [RHEA:16845]
Step 2 of 2: aconitate hydratase (EC 4.2.1.3). Genes: RU87_GL001821 (A0A2A5RYN5)
  citrate = D-threo-isocitrate [RHEA:10336]

Pathway: tricarboxylic acid cycle (carbohydrate metabolism) in Pseudolactococcus plantarum.
